Terpenoid backbone biosynthesis in Cohnella laeviribosi DSM 21336
Subsystem of AGORA2 Cohnella laeviribosi DSM 21336, a genome-scale metabolic model of Cohnella laeviribosi DSM 21336, version 2.01. It holds 14 reactions and 9 genes.

1. 1-deoxy-D-xylulose 5-phosphate synthase, EC 4.1.3.37
   Glyceraldehyde 3-phosphate + H+ + Pyruvate → CO2 + 1-deoxy-D-xylulose 5-phosphate  (cytosol)
   Genes: F560_RS0118500

2. 1-deoxy-D-xylulose reductoisomerase, reversible, EC 1.1.1.267
   1-deoxy-D-xylulose 5-phosphate + H+ + NADPH ⇌ 2-C-methyl-D-erythritol 4-phosphate + NADP+  (cytosol)
   Genes: F560_RS0100825

3. 2-C-methyl-D-erythritol 4-phosphate cytidylyltransferase, EC 2.7.7.60
   2-C-methyl-D-erythritol 4-phosphate + CTP + H+ → 4-(cytidine 5-diphospho)-2-C-methyl-D-erythritol + Diphosphate  (cytosol)
   Genes: F560_RS0114400

4. 4-(cytidine 5-diphospho)-2-C-methyl-D-erythritol kinase, EC 2.7.1.148
   4-(cytidine 5-diphospho)-2-C-methyl-D-erythritol + ATP → 2-phospho-4-(cytidine 5-diphospho)-2-C-methyl-D-erythritol + ADP + H+  (cytosol)
   Genes: F560_RS0112505

5. 2-C-methyl-D-erythritol 2,4-cyclodiphosphate synthase, EC 4.6.1.12
   2-phospho-4-(cytidine 5-diphospho)-2-C-methyl-D-erythritol → 2-C-methyl-D-erythritol 2,4-cyclodiphosphate + CMP  (cytosol)
   Genes: F560_RS0114395

6. 2C-methyl-D-erythritol 2,4 cyclodiphosphate dehydratase, EC 1.17.7.1
   2-C-methyl-D-erythritol 2,4-cyclodiphosphate + NADH → 1-hydroxy-2-methyl-2-(E)-butenyl 4-diphosphate + H2O + NAD+  (cytosol)
   Genes: F560_RS0103665

7. 1-hydroxy-2-methyl-2-(E)-butenyl 4-diphosphate reductase (dmpp), EC 1.17.1.2
   1-hydroxy-2-methyl-2-(E)-butenyl 4-diphosphate + H+ + NADH → Dimethylallyl diphosphate + H2O + NAD+  (cytosol)
   Genes: F560_RS0107030

8. 4-hydroxy-3-methylbut-2-enyl diphosphate reductase (NADP), reversible, EC 1.17.1.2
   1-hydroxy-2-methyl-2-(E)-butenyl 4-diphosphate + H+ + NADPH ⇌ Dimethylallyl diphosphate + H2O + NADP+  (cytosol)
   Genes: F560_RS0107030

9. 1-hydroxy-2-methyl-2-(E)-butenyl 4-diphosphate reductase (ipdp), EC 1.17.1.2
   1-hydroxy-2-methyl-2-(E)-butenyl 4-diphosphate + H+ + NADH → H2O + Isopentenyl diphosphate + NAD+  (cytosol)
   Genes: F560_RS0107030

10. geranylgeranyltranstransferase, EC 2.5.1.81
   2-trans,6-trans,10-trans-geranylgeranyl diphosphate(3-) + Isopentenyl diphosphate → all-trans-Pentaprenyl diphosphate + Diphosphate  (cytosol)
   Genes: F560_RS0109355 or F560_RS0109380

11. trans-pentaprenyltranstransferase, EC 2.5.1.90
   Isopentenyl diphosphate + all-trans-Pentaprenyl diphosphate → all-trans-Hexaprenyl diphosphate + Diphosphate  (cytosol)
   Genes: F560_RS0109355 or F560_RS0109380

12. trans-hexaprenyltranstransferase, EC 2.5.1.30
   all-trans-Hexaprenyl diphosphate + Isopentenyl diphosphate → all-trans-Heptaprenyl diphosphate + Diphosphate  (cytosol)
   Genes: F560_RS0109380 and F560_RS0109355

13. all-trans-Heptaprenyltransferase, EC 2.5.1.90
   all-trans-Heptaprenyl diphosphate + Isopentenyl diphosphate → all-trans-Octaprenyl diphosphate + Diphosphate  (cytosol)

14. isopentenyl-diphosphateNAD(P)+ oxidoreductase, EC 1.17.1.2
   1-hydroxy-2-methyl-2-(E)-butenyl 4-diphosphate + H+ + NADPH → H2O + Isopentenyl diphosphate + NADP+  (cytosol)
   Genes: F560_RS0107030